Cell cycle organisation > organelle division > plastid division > peptidoglycan system
Daucus carota, MapMan bin assignment (PLAZA 5.0)

Identifier: 13.6.1.8
Parent bin: Cell cycle organisation > organelle division > plastid division
Child terms with annotated genes: Cell cycle organisation > organelle division > plastid division > peptidoglycan system > UDP-N-acetylmuramic acid pentapeptide formation (2); Cell cycle organisation > organelle division > plastid division > peptidoglycan system > GlcNAc:UDP-N-acetylmuramic acid pentapeptide-PP-undecaprenol formation (2)

Cell cycle organisation > organelle division > plastid division > peptidoglycan system > UDP-N-acetylmuramic acid pentapeptide formation (2):
DCAR_028898 DCAR_000617

Cell cycle organisation > organelle division > plastid division > peptidoglycan system > GlcNAc:UDP-N-acetylmuramic acid pentapeptide-PP-undecaprenol formation (2):
DCAR_003921 DCAR_029765
